Selenocysteinyl-tRNA(Sec) biosynthesis in Mycoplasmopsis synoviae 53

Class: Aminoacyl-tRNA biosynthesis. Proteins placed by automatic annotation (unreviewed entries).

Sub-pathway: L-seryl-tRNA(Sec) from L-serine and tRNA(Sec)
Step 1 of 1: serine--tRNA ligase (EC 6.1.1.11). Genes: serS (MS53_0591, Q4A5H3)
  tRNA(Ser) + L-serine + ATP = L-seryl-tRNA(Ser) + AMP + diphosphate + H(+) [RHEA:12292]
  tRNA(Sec) + L-serine + ATP = L-seryl-tRNA(Sec) + AMP + diphosphate + H(+) [RHEA:42580]
